Pathway: Phenylalanine, tyrosine and tryptophan biosynthesis - Dinoroseobacter shibae
KEGG pathway dsh00400
Organism: Dinoroseobacter shibae (Prokaryotes > Bacteria > Alphaproteobacteria > Dinoroseobacter)
Derived from the reference map by orthology, which does not show that the pathway is active here.
Class: Metabolism > Amino acid metabolism

## Shikimate pathway, phosphoenolpyruvate + erythrose-4P => chorismate (module M00022, complete in this genome)
(1) Phosphoenolpyruvate + D-Erythrose 4-phosphate => 2-Dehydro-3-deoxy-D-arabino-heptonate 7-phosphate. Phosphoenolpyruvate + D-Erythrose 4-phosphate + H2O <=> 2-Dehydro-3-deoxy-D-arabino-heptonate 7-phosphate + Orthophosphate (R01826, EC 2.5.1.54). Catalysed by 3-deoxy-7-phosphoheptulonate synthase: aroH (Dshi_1526).
(2) 2-Dehydro-3-deoxy-D-arabino-heptonate 7-phosphate => 3-Dehydroquinate. 2-Dehydro-3-deoxy-D-arabino-heptonate 7-phosphate <=> 3-Dehydroquinate + Orthophosphate (R03083, EC 4.2.3.4). Catalysed by 3-dehydroquinate synthase: aroB (Dshi_1608).
(3) 3-Dehydroquinate <=> 3-Dehydroshikimate. 3-Dehydroquinate <=> 3-Dehydroshikimate + H2O (R03084, EC 4.2.1.10). Catalysed by 3-dehydroquinate dehydratase II: Dshi_1551.
(4) 3-Dehydroshikimate <=> Shikimate. Shikimate + NADP+ <=> 3-Dehydroshikimate + NADPH + H+ (R02413, EC 1.1.1.25). Catalysed by shikimate dehydrogenase: aroE (Dshi_3450).
(5) Shikimate => Shikimate 3-phosphate. ATP + Shikimate <=> ADP + Shikimate 3-phosphate (R02412, EC 2.7.1.71). Catalysed by shikimate kinase: aroK (Dshi_1609).
(6) Shikimate 3-phosphate <=> 5-O-(1-Carboxyvinyl)-3-phosphoshikimate. Phosphoenolpyruvate + Shikimate 3-phosphate <=> Orthophosphate + 5-O-(1-Carboxyvinyl)-3-phosphoshikimate (R03460, EC 2.5.1.19). Catalysed by 3-phosphoshikimate 1-carboxyvinyltransferase: aroA (Dshi_1022).
(7) 5-O-(1-Carboxyvinyl)-3-phosphoshikimate => Chorismate. 5-O-(1-Carboxyvinyl)-3-phosphoshikimate <=> Chorismate + Orthophosphate (R01714, EC 4.2.3.5). Catalysed by chorismate synthase: aroC (Dshi_3275).

## Tryptophan biosynthesis, chorismate => tryptophan (module M00023, complete in this genome)
(1) Chorismate => Anthranilate. Chorismate + Ammonia <=> Anthranilate + Pyruvate + H2O (R00985, EC 4.1.3.27). Catalysed by anthranilate synthase component I: trpE (Dshi_1796); anthranilate synthase component II: trpG (Dshi_1798). Alternatively: Chorismate + L-Glutamine <=> Anthranilate + Pyruvate + L-Glutamate (R00986, EC 4.1.3.27). Catalysed by anthranilate synthase component I: trpE; anthranilate synthase component II: trpG.
(2) Anthranilate <=> N-(5-Phospho-D-ribosyl)anthranilate. N-(5-Phospho-D-ribosyl)anthranilate + Diphosphate <=> Anthranilate + 5-Phospho-alpha-D-ribose 1-diphosphate (R01073, EC 2.4.2.18). Catalysed by anthranilate phosphoribosyltransferase: Dshi_1799.
(3) N-(5-Phospho-D-ribosyl)anthranilate <=> 1-(2-Carboxyphenylamino)-1-deoxy-D-ribulose 5-phosphate (R03509, EC 5.3.1.24). Catalysed by phosphoribosylanthranilate isomerase: trpF (Dshi_1029).
(4) 1-(2-Carboxyphenylamino)-1-deoxy-D-ribulose 5-phosphate <=> Indoleglycerol phosphate. 1-(2-Carboxyphenylamino)-1-deoxy-D-ribulose 5-phosphate <=> Indoleglycerol phosphate + CO2 + H2O (R03508, EC 4.1.1.48). Catalysed by indole-3-glycerol phosphate synthase: trpC (Dshi_1800).
(5) Indoleglycerol phosphate <=> L-Tryptophan. L-Serine + Indoleglycerol phosphate <=> L-Tryptophan + D-Glyceraldehyde 3-phosphate + H2O (R02722, EC 4.2.1.20). Catalysed by tryptophan synthase alpha chain: trpA (Dshi_0952); tryptophan synthase beta chain: trpB (Dshi_1031).

## Phenylalanine biosynthesis, chorismate => phenylpyruvate => phenylalanine (module M00024, complete in this genome)
(1) Chorismate <=> Prephenate (R01715, EC 5.4.99.5). Catalysed by chorismate mutase: pheA1 (Dshi_0349).
(2) Prephenate => Phenylpyruvate. Prephenate <=> Phenylpyruvate + H2O + CO2 (R01373, EC 4.2.1.51). Catalysed by prephenate dehydratase: pheA2 (Dshi_0653).
(3) Phenylpyruvate <=> L-Phenylalanine. L-Phenylalanine + 2-Oxoglutarate <=> Phenylpyruvate + L-Glutamate (R00694, EC 2.6.1.1, 2.6.1.57, 2.6.1.9). Catalysed by aspartate aminotransferase: aspC (Dshi_0762); histidinol-phosphate aminotransferase: Dshi_2088, hisC (Dshi_2946); aromatic-amino-acid transaminase: Dshi_0145.

## Tyrosine biosynthesis, chorismate => arogenate => tyrosine (module M00040, complete in this genome)
(1) Chorismate <=> Prephenate. Reaction R01715 (pheA1), as in step 1 of module M00024.
(2) Prephenate => L-Arogenate. Oxaloacetate + L-Arogenate <=> L-Aspartate + Prephenate (R01731, EC 2.6.1.57). Catalysed by aromatic-amino-acid transaminase: Dshi_0145.
(3) L-Arogenate => L-Tyrosine. L-Arogenate + NAD+ <=> L-Tyrosine + CO2 + NADH + H+ (R00732, EC 1.3.1.43). Catalysed by cyclohexadieny/prephenate dehydrogenase: tyrC (Dshi_2945).

## Tyrosine biosynthesis, chorismate => HPP => tyrosine (module M00025, partly present)
(1) Chorismate <=> Prephenate. Reaction R01715 (pheA1), as in step 1 of module M00024.
(2) Prephenate <=> 3-(4-Hydroxyphenyl)pyruvate. Prephenate + NAD+ <=> 3-(4-Hydroxyphenyl)pyruvate + CO2 + NADH + H+ (R01728, EC 1.3.1.12). Catalysed by cyclohexadieny/prephenate dehydrogenase: tyrC.
(3) 3-(4-Hydroxyphenyl)pyruvate <=> L-Tyrosine. L-Tyrosine + 2-Oxoglutarate <=> 3-(4-Hydroxyphenyl)pyruvate + L-Glutamate (R00734, EC 2.6.1.1, 2.6.1.57, 2.6.1.9). Catalysed by aspartate aminotransferase: aspC; histidinol-phosphate aminotransferase: Dshi_2088, hisC; aromatic-amino-acid transaminase: Dshi_0145.

## Further reactions
* L-Arogenate => L-Phenylalanine. L-Arogenate <=> L-Phenylalanine + H2O + CO2 (R00691, EC 4.2.1.51). Catalysed by prephenate dehydratase: pheA2.
* Shikimate <=> 3-Dehydroshikimate. Shikimate + PQQ <=> 3-Dehydroshikimate + PQQH2 (R02415, EC 1.1.5.8). Catalysed by quinate dehydrogenase (quinone): Dshi_2294.
* Indoleglycerol phosphate <=> Indole. Indoleglycerol phosphate <=> Indole + D-Glyceraldehyde 3-phosphate (R02340, EC 4.2.1.20). Catalysed by tryptophan synthase alpha chain: trpA; tryptophan synthase beta chain: trpB.
* Indole => L-Tryptophan. L-Serine + Indole <=> L-Tryptophan + H2O (R00674, EC 4.2.1.20). Catalysed by tryptophan synthase alpha chain: trpA; tryptophan synthase beta chain: trpB.
* Quinate <=> 3-Dehydroquinate. Quinate + PQQ <=> PQQH2 + 3-Dehydroquinate (R01873, EC 1.1.5.8). Catalysed by quinate dehydrogenase (quinone): Dshi_2294.

## Modules complete in this genome
* Shikimate pathway, phosphoenolpyruvate + erythrose-4P => chorismate (M00022)
* Tryptophan biosynthesis, chorismate => tryptophan (M00023)
* Phenylalanine biosynthesis, chorismate => phenylpyruvate => phenylalanine (M00024)
* Tyrosine biosynthesis, chorismate => arogenate => tyrosine (M00040)
